Organism: Radiobacillus deserti. Proteins placed by automatic annotation (unreviewed entries).

Sub-pathway: L-glutamate 5-semialdehyde from L-glutamate
Step 1 of 2: glutamate 5-kinase (EC 2.7.2.11). Genes: proB (FN924_09175, A0A516KG09)
  L-glutamate + ATP = L-glutamyl 5-phosphate + ADP [RHEA:14877]
Step 2 of 2: glutamate-5-semialdehyde dehydrogenase (EC 1.2.1.41). Genes: proA (FN924_09180, A0A516KG11)
  L-glutamate 5-semialdehyde + phosphate + NADP(+) = L-glutamyl 5-phosphate + NADPH + H(+) [RHEA:19541]

Sub-pathway: L-glutamate 5-semialdehyde from L-ornithine
Step 1 of 1: ornithine aminotransferase (EC 2.6.1.13). Genes: rocD (FN924_06000, A0A516KEC9)
  a 2-oxocarboxylate + L-ornithine = L-glutamate 5-semialdehyde + an L-alpha-amino acid [RHEA:13877]

Sub-pathway: L-proline from L-glutamate 5-semialdehyde
Step 1 of 1: pyrroline-5-carboxylate reductase (EC 1.5.1.2). Genes: proC (FN924_00090, A0A516KBK4), proC (FN924_01875, A0A516KCJ4)
  L-proline + NADP(+) = (S)-1-pyrroline-5-carboxylate + NADPH + 2 H(+) [RHEA:14109]
  L-proline + NAD(+) = (S)-1-pyrroline-5-carboxylate + NADH + 2 H(+) [RHEA:14105]

Pathway: L-proline biosynthesis (amino-acid biosynthesis) in Radiobacillus deserti.
